Organism: Chenopodium quinoa
Source: MapMan bin assignment (MapMan store resource 546)

Phase (19):
aur62021597-ra, aur62020207-ra, aur62021458-ra, aur62007967-ra, aur62000675-ra, aur62007448-ra, aur62001576-ra, aur62038520-ra, aur62040308-ra, aur62018855-ra, aur62007156-ra, aur62010945-ra, aur62008495-ra, aur62008202-ra, aur62030955-ra, aur62027755-ra, aur62005278-ra, aur62018162-ra, aur62042435-ra

Transfer phase (10):
aur62010510-ra, aur62038365-ra, aur62023392-ra, aur62028526-ra, aur62030695-ra, aur62013762-ra, aur62006181-ra, aur62017391-ra, aur62036336-ra, aur62037089-ra

Export (3):
aur62027443-ra, aur62031258-ra, aur62022505-ra

MapMan bin: Coenzyme metabolism > iron-sulfur cluster assembly machinery > mitochondrial ISC system
Identifier: 7.11.2
Parent bin: Coenzyme metabolism > iron-sulfur cluster assembly machinery
Child terms with annotated genes: Coenzyme metabolism > iron-sulfur cluster assembly machinery > mitochondrial ISC system > assembly phase (19); Coenzyme metabolism > iron-sulfur cluster assembly machinery > mitochondrial ISC system > transfer phase (10); Coenzyme metabolism > iron-sulfur cluster assembly machinery > mitochondrial ISC system > export machinery (3)
